UMP biosynthesis via de novo pathway in Acetobacter pomorum

Class: Pyrimidine metabolism. Proteins placed by automatic annotation (unreviewed entries).

Sub-pathway: (S)-dihydroorotate from bicarbonate
Step 1 of 3: carbamoyl-phosphate synthase (glutamine-hydrolyzing) (EC 6.3.5.5); glutaminase (EC 3.5.1.2). Genes: carA (CSR02_10805, A0A2G4RAE3)
  hydrogencarbonate + L-glutamine + 2 ATP + H2O = carbamoyl phosphate + L-glutamate + 2 ADP + phosphate + 2 H(+) [RHEA:18633]
  L-glutamine + H2O = L-glutamate + NH4(+) [RHEA:15889]
Step 1 of 3: carbamoyl-phosphate synthase (glutamine-hydrolyzing) (EC 6.3.5.5); carbamoyl-phosphate synthase (ammonia) (EC 6.3.4.16). Genes: carB (CSR02_10800, A0A2G4RA89)
  hydrogencarbonate + L-glutamine + 2 ATP + H2O = carbamoyl phosphate + L-glutamate + 2 ADP + phosphate + 2 H(+) [RHEA:18633]
  hydrogencarbonate + NH4(+) + 2 ATP = carbamoyl phosphate + 2 ADP + phosphate + 2 H(+) [RHEA:18029]
Step 2 of 3: aspartate carbamoyltransferase (EC 2.1.3.2). Genes: pyrB (CSR02_07200, A0A2G4RCX9)
  carbamoyl phosphate + L-aspartate = N-carbamoyl-L-aspartate + phosphate + H(+) [RHEA:20013]

Sub-pathway: orotate from (S)-dihydroorotate (quinone route)
Step 1 of 1: dihydroorotate dehydrogenase (quinone) (EC 1.3.5.2). Genes: CSR02_00360 (A0A2G4RG11)
  (S)-dihydroorotate + a quinone = orotate + a quinol [RHEA:30187]

Sub-pathway: UMP from orotate
Step 1 of 2: orotate phosphoribosyltransferase (EC 2.4.2.10). Genes: pyrE (CSR02_11200, A0A2G4RAF9)
  orotidine 5'-phosphate + diphosphate = orotate + 5-phospho-alpha-D-ribose 1-diphosphate [RHEA:10380]
Step 2 of 2: orotidine-5'-phosphate decarboxylase (EC 4.1.1.23). Genes: pyrF (CSR02_08675, A0A2G4RBQ0)
  orotidine 5'-phosphate + H(+) = UMP + CO2 [RHEA:11596]

Not placed at a step:
Other members. Genes: CSR02_09970 (A0A2G4RAZ4), CSR02_04530 (A0A2G4RDU3)
